One subsystem of EMBL GEMs Hippea alviniae EP5 r, a genome-scale metabolic model of Hippea alviniae EP5 r: 109 reactions and 34 genes.
The model file names no subsystems; reactions are grouped by the subsystem or pathway that their identifiers have in BiGG, VMH, KEGG or MetaCyc, so a group may be only a fragment of its pathway.

- Acetoacetyl-ACP + H+ + NADPH <-> (3R)-3-Hydroxyacyl-[acyl-carrier protein] + NADP+ in the cytosol. 3-oxoacyl-[acyl-carrier-protein] reductase (n-C4:0) (EC 1.1.1.100), encoded by WP_022669650.1 or WP_022671247.1.
- (3R)-3-Hydroxyacyl-[acyl-carrier protein] -> But-2-enoyl-[acyl-carrier protein] + H2O in the cytosol. 3-hydroxyacyl-[acyl-carrier-protein] dehydratase (n-C4:0) (EC 4.2.1.58), encoded by WP_033378672.1.
- But-2-enoyl-[acyl-carrier protein] + H+ + NADH -> Butyryl-ACP (n-C4:0ACP) + NAD+ in the cytosol. Enoyl-[acyl-carrier-protein] reductase (NADH) (n-C4:0) (EC 2.3.1.-), encoded by WP_022669648.1.
- Butyryl-ACP (n-C4:0ACP) + H+ + Malonyl-[acyl-carrier protein] -> 3-Oxohexanoyl-[acyl-carrier protein] + Acyl carrier protein + CO2 in the cytosol. 3-oxoacyl-[acyl-carrier-protein] synthase (n-C6:0) (EC 2.3.1.86), encoded by WP_022669647.1 or WP_022669652.1.
- 3-Oxohexanoyl-[acyl-carrier protein] + H+ + NADPH <-> (R)-3-Hydroxyhexanoyl-[acyl-carrier protein] + NADP+ in the cytosol. 3-oxoacyl-[acyl-carrier-protein] reductase (n-C6:0) (EC 2.3.1.86), encoded by WP_022669650.1 or WP_022671247.1.
- (R)-3-Hydroxyhexanoyl-[acyl-carrier protein] -> H2O + Trans-Hex-2-enoyl-[acyl-carrier protein] in the cytosol. 3-hydroxyacyl-[acyl-carrier-protein] dehydratase (n-C6:0) (EC 4.2.1.59), encoded by WP_033378672.1.
- H+ + NADH + Trans-Hex-2-enoyl-[acyl-carrier protein] -> Hexanoyl-ACP (n-C6:0ACP) + NAD+ in the cytosol. Enoyl-[acyl-carrier-protein] reductase (NADH) (n-C6:0) (EC 2.3.1.-), encoded by WP_022669648.1.
- H+ + Hexanoyl-ACP (n-C6:0ACP) + Malonyl-[acyl-carrier protein] -> 3-Oxooctanoyl-[acyl-carrier protein] + Acyl carrier protein + CO2 in the cytosol. 3-oxoacyl-[acyl-carrier-protein] synthase (n-C8:0) (EC 2.3.1.86), encoded by WP_022669647.1 or WP_022669652.1.
- 3-Oxooctanoyl-[acyl-carrier protein] + H+ + NADPH <-> (R)-3-Hydroxyoctanoyl-[acyl-carrier protein] + NADP+ in the cytosol. 3-oxoacyl-[acyl-carrier-protein] reductase (n-C8:0) (EC 2.3.1.86), encoded by WP_022669650.1 or WP_022671247.1.
- (R)-3-Hydroxyoctanoyl-[acyl-carrier protein] -> H2O + Trans-Oct-2-enoyl-[acyl-carrier protein] in the cytosol. 3-hydroxyacyl-[acyl-carrier-protein] dehydratase (n-C8:0) (EC 4.2.1.59), encoded by WP_033378672.1.
- H+ + NADH + Trans-Oct-2-enoyl-[acyl-carrier protein] -> NAD+ + Octanoyl-ACP (n-C8:0ACP) in the cytosol. Enoyl-[acyl-carrier-protein] reductase (NADH) (n-C8:0) (EC 2.3.1.-), encoded by WP_022669648.1.
- H+ + Malonyl-[acyl-carrier protein] + Octanoyl-ACP (n-C8:0ACP) -> 3-Oxodecanoyl-[acyl-carrier protein] + Acyl carrier protein + CO2 in the cytosol. 3-oxoacyl-[acyl-carrier-protein] synthase (n-C10:0) (EC 2.3.1.86), encoded by WP_022669647.1 or WP_022669652.1.
- 3-Oxodecanoyl-[acyl-carrier protein] + H+ + NADPH <-> (R)-3-Hydroxydecanoyl-[acyl-carrier protein] + NADP+ in the cytosol. 3-oxoacyl-[acyl-carrier-protein] reductase (n-C10:0) (EC 2.3.1.86), encoded by WP_022669650.1 or WP_022671247.1.
- (R)-3-Hydroxydecanoyl-[acyl-carrier protein] -> H2O + Trans-Dec-2-enoyl-[acyl-carrier protein] in the cytosol. 3-hydroxyacyl-[acyl-carrier-protein] dehydratase (n-C10:0) (EC 4.2.1.59), encoded by WP_033378672.1.
- H+ + NADH + Trans-Dec-2-enoyl-[acyl-carrier protein] -> Decanoyl-ACP (n-C10:0ACP) + NAD+ in the cytosol. Enoyl-[acyl-carrier-protein] reductase (NADH) (n-C10:0) (EC 2.3.1.-), encoded by WP_022669648.1.
- Decanoyl-ACP (n-C10:0ACP) + H+ + Malonyl-[acyl-carrier protein] -> 3-Oxododecanoyl-[acyl-carrier protein] + Acyl carrier protein + CO2 in the cytosol. 3-oxoacyl-[acyl-carrier-protein] synthase (n-C12:0) (EC 2.3.1.86), encoded by WP_022669647.1 or WP_022669652.1.
- 3-Oxododecanoyl-[acyl-carrier protein] + H+ + NADPH <-> (R)-3-Hydroxydodecanoyl-[acyl-carrier protein] + NADP+ in the cytosol. 3-oxoacyl-[acyl-carrier-protein] reductase (n-C12:0) (EC 2.3.1.86), encoded by WP_022669650.1 or WP_022671247.1.
- (R)-3-Hydroxydodecanoyl-[acyl-carrier protein] -> H2O + Trans-Dodec-2-enoyl-[acyl-carrier protein] in the cytosol. 3-hydroxyacyl-[acyl-carrier-protein] dehydratase (n-C12:0) (EC 4.2.1.59), encoded by WP_033378672.1.
- H+ + NADH + Trans-Dodec-2-enoyl-[acyl-carrier protein] -> Dodecanoyl-ACP (n-C12:0ACP) + NAD+ in the cytosol. Enoyl-[acyl-carrier-protein] reductase (NADH) (n-C12:0) (EC 2.3.1.-), encoded by WP_022669648.1.
- Dodecanoyl-ACP (n-C12:0ACP) + H+ + Malonyl-[acyl-carrier protein] -> 3-Oxotetradecanoyl-[acyl-carrier protein] + Acyl carrier protein + CO2 in the cytosol. 3-oxoacyl-[acyl-carrier-protein] synthase (n-C14:0) (EC 2.3.1.86), encoded by WP_022669647.1 or WP_022669652.1.
- 3-Oxotetradecanoyl-[acyl-carrier protein] + H+ + NADPH <-> (R)-3-Hydroxytetradecanoyl-[acyl-carrier protein] + NADP+ in the cytosol. 3-oxoacyl-[acyl-carrier-protein] reductase (n-C14:0) (EC 2.3.1.86), encoded by WP_022669650.1 or WP_022671247.1.
- (R)-3-Hydroxytetradecanoyl-[acyl-carrier protein] -> H2O + Trans-Tetradec-2-enoyl-[acyl-carrier protein] in the cytosol. 3-hydroxyacyl-[acyl-carrier-protein] dehydratase (n-C14:0) (EC 4.2.1.59), encoded by WP_033378672.1.
- H+ + NADH + Trans-Tetradec-2-enoyl-[acyl-carrier protein] -> Myristoyl-ACP (n-C14:0ACP) + NAD+ in the cytosol. Enoyl-[acyl-carrier-protein] reductase (NADH) (n-C14:0) (EC 2.3.1.-), encoded by WP_022669648.1.
- H+ + Malonyl-[acyl-carrier protein] + Myristoyl-ACP (n-C14:0ACP) -> 3-Oxohexadecanoyl-[acyl-carrier protein] + Acyl carrier protein + CO2 in the cytosol. 3-oxoacyl-[acyl-carrier-protein] synthase (n-C16:0) (EC 2.3.1.86), encoded by WP_022669647.1 or WP_022669652.1.
- 3-Oxohexadecanoyl-[acyl-carrier protein] + H+ + NADPH <-> R-3-hydroxypalmitoyl-[acyl-carrier protein] + NADP+ in the cytosol. 3-oxoacyl-[acyl-carrier-protein] reductase (n-C16:0) (EC 2.3.1.86), encoded by WP_022669650.1 or WP_022671247.1.
- R-3-hydroxypalmitoyl-[acyl-carrier protein] -> H2O + Trans-Hexadec-2-enoyl-[acyl-carrier protein] in the cytosol. 3-hydroxyacyl-[acyl-carrier-protein] dehydratase (n-C16:0) (EC 4.2.1.59), encoded by WP_033378672.1.
- H+ + NADH + Trans-Hexadec-2-enoyl-[acyl-carrier protein] -> NAD+ + Palmitoyl-ACP (n-C16:0ACP) in the cytosol. Enoyl-[acyl-carrier-protein] reductase (NADH) (n-C16:0) (EC 1.3.1.9), encoded by WP_022669648.1.
- H+ + Malonyl-[acyl-carrier protein] + Palmitoyl-ACP (n-C16:0ACP) -> 3-Oxooctadecanoyl-[acyl-carrier protein] + Acyl carrier protein + CO2 in the cytosol. 3-oxoacyl-[acyl-carrier-protein] synthase (n-C18:0) (EC 2.3.1.41), encoded by WP_022669647.1 or WP_022669652.1.
- 3-Oxooctadecanoyl-[acyl-carrier protein] + H+ + NADPH <-> (R)-3-Hydroxyoctadecanoyl-[acyl-carrier protein] + NADP+ in the cytosol. 3-oxoacyl-[acyl-carrier-protein] reductase (n-C18:0) (EC 1.1.1.100), encoded by WP_022669650.1 or WP_022671247.1.
- (R)-3-Hydroxyoctadecanoyl-[acyl-carrier protein] -> H2O + Trans-octadec-2-enoyl-[acyl-carrier protein] in the cytosol. 3-hydroxyacyl-[acyl-carrier-protein] dehydratase (n-C18:0) (EC 4.2.1.61), encoded by WP_033378672.1.
- H+ + NADH + Trans-octadec-2-enoyl-[acyl-carrier protein] -> NAD+ + Octadecanoyl-ACP (n-C18:0ACP) in the cytosol. Enoyl-[acyl-carrier-protein] reductase (NADH) (n-C18:0) (EC 1.3.1.9), encoded by WP_022669648.1.
- Acyl carrier protein + ATP + Tetradecanoate (n-C14:0) -> AMP + Myristoyl-ACP (n-C14:0ACP) + Diphosphate in the cytosol. Acyl-[acyl-carrier-protein] synthetase (n-C14:0) (EC 6.2.1.20), encoded by WP_022671054.1.
- Acyl carrier protein + ATP + Tetradecenoate (n-C14:1) -> AMP + Diphosphate + Cis-tetradec-7-enoyl-[acyl-carrier protein] (n-C14:1) in the cytosol. Acyl-[acyl-carrier-protein] synthetase  (n-C14:1) (EC 6.2.1.20), encoded by WP_022671054.1.
- H+ + Malonyl-[acyl-carrier protein] + Cis-tetradec-7-enoyl-[acyl-carrier protein] (n-C14:1) -> 3-oxo-cis-palm-9-eoyl-[acyl-carrier protein] + Acyl carrier protein + CO2 in the cytosol. 3-oxoacyl-[acyl-carrier-protein] synthase (n-C16:1) (EC 2.3.1.41), encoded by WP_022669647.1 or WP_022669652.1.
- 3-oxo-cis-palm-9-eoyl-[acyl-carrier protein] + H+ + NADPH -> (R)-3-hydroxy-cis-palm-9-eoyl-[acyl-carrier protein] + NADP+ in the cytosol. 3-oxoacyl-[acyl-carrier-protein] reductase (n-C16:1) (EC 1.1.1.100), encoded by WP_022669650.1 or WP_022671247.1.
- (R)-3-hydroxy-cis-palm-9-eoyl-[acyl-carrier protein] -> H2O + Trans-3-cis-9-palmitoleoyl-[acyl-carrier protein] in the cytosol. 3-hydroxyacyl-[acyl-carrier-protein] dehydratase (n-C16:1) (EC 4.2.1.61), encoded by WP_033378672.1.
- H+ + NADH + Trans-3-cis-9-palmitoleoyl-[acyl-carrier protein] -> Cis-hexadec-9-enoyl-[acyl-carrier protein] (n-C16:1) + NAD+ in the cytosol. Enoyl-[acyl-carrier-protein] reductase (NADH) (n-C16:1) (EC 1.3.1.9), encoded by WP_022669648.1.
- H+ + Cis-hexadec-9-enoyl-[acyl-carrier protein] (n-C16:1) + Malonyl-[acyl-carrier protein] -> 3-oxo-cis-vacc-11-enoyl-[acyl-carrier protein] + Acyl carrier protein + CO2 in the cytosol. 3-oxoacyl-[acyl-carrier-protein] synthase (n-C18:1) (EC 2.3.1.179), encoded by WP_022669647.1 or WP_022669652.1.
- 3-oxo-cis-vacc-11-enoyl-[acyl-carrier protein] + H+ + NADPH -> (R)-3-hydroxy-cis-vacc-11-enoyl-[acyl-carrier protein] + NADP+ in the cytosol. 3-oxoacyl-[acyl-carrier-protein] reductase (n-C18:1) (EC 1.1.1.100), encoded by WP_022669650.1 or WP_022671247.1.
- (R)-3-hydroxy-cis-vacc-11-enoyl-[acyl-carrier protein] -> H2O + Trans-3-cis-11-vacceoyl-[acyl-carrier protein] in the cytosol. 3-hydroxyacyl-[acyl-carrier-protein] dehydratase (n-C18:1) (EC 4.2.1.61), encoded by WP_033378672.1.
- H+ + NADH + Trans-3-cis-11-vacceoyl-[acyl-carrier protein] -> NAD+ + Cis-octadec-11-enoyl-[acyl-carrier protein] (n-C18:1) in the cytosol. Enoyl-[acyl-carrier-protein] reductase (NADH) (n-C18:1) (EC 1.3.1.9), encoded by WP_022669648.1.
- Acyl carrier protein + ATP + Hexadecanoate (n-C16:0) -> AMP + Palmitoyl-ACP (n-C16:0ACP) + Diphosphate in the cytosol. Acyl-[acyl-carrier-protein] synthetase  (n-C16:0) (EC 6.2.1.20), encoded by WP_022671054.1.
- Acyl carrier protein + ATP + Hexadecenoate (n-C16:1) -> AMP + Cis-hexadec-9-enoyl-[acyl-carrier protein] (n-C16:1) + Diphosphate in the cytosol. Acyl-[acyl-carrier-protein] synthetase  (n-C16:1), encoded by WP_022671054.1.
- Acyl carrier protein + ATP + Octadecenoate (n-C18:1) -> AMP + Cis-octadec-11-enoyl-[acyl-carrier protein] (n-C18:1) + Diphosphate in the cytosol. Acyl-[acyl-carrier-protein] synthetase  (n-C18:1), encoded by WP_022671054.1.
- Acyl carrier protein + ATP + Octadecanoate (n-C18:0) -> AMP + Octadecanoyl-ACP (n-C18:0ACP) + Diphosphate in the cytosol. Acyl-[acyl-carrier-protein] synthetase  (n-C18:0) (EC 6.2.1.20), encoded by WP_022671054.1.
- Acyl carrier protein + ATP + Dodecanoate (n-C12:0) -> AMP + Dodecanoyl-ACP (n-C12:0ACP) + Diphosphate in the cytosol. Acyl-[acyl-carrier-protein] synthetase  (n-C12:0) (EC 6.2.1.), encoded by WP_022671054.1.
- Acyl carrier protein + ATP + Decanoate (n-C10:0) -> AMP + Decanoyl-ACP (n-C10:0ACP) + Diphosphate in the cytosol. Acyl-[acyl-carrier-protein] synthetase  (n-C10:0) (EC 6.2.1.20), encoded by WP_022671054.1.
- Trans-Dec-2-enoyl-[acyl-carrier protein] <-> Cis-dec-3-enoyl-[acyl-carrier protein] (n-C10:1) in the cytosol. Trans-2-decenoyl-ACP isomerase, encoded by WP_033378672.1.
- Cis-dec-3-enoyl-[acyl-carrier protein] (n-C10:1) + H+ + Malonyl-[acyl-carrier protein] -> 3-oxo-cis-dodec-5-enoyl-[acyl-carrier protein] + Acyl carrier protein + CO2 in the cytosol. 3-oxoacyl-[acyl-carrier-protein] synthase (n-C12:1) (EC 2.3.1.41), encoded by WP_022669647.1 or WP_022669652.1.
- 3-oxo-cis-dodec-5-enoyl-[acyl-carrier protein] + H+ + NADPH -> (R)-3-hydroxy-cis-dodec-5-enoyl-[acyl-carrier protein] + NADP+ in the cytosol. 3-oxoacyl-[acyl-carrier-protein] reductase (n-C12:1) (EC 1.1.1.100), encoded by WP_022669650.1 or WP_022671247.1.
- (R)-3-hydroxy-cis-dodec-5-enoyl-[acyl-carrier protein] -> H2O + Trans-3-cis-5-dodecenoyl-[acyl-carrier protein] in the cytosol. 3-hydroxyacyl-[acyl-carrier-protein] dehydratase (n-C12:1) (EC 4.2.1.61), encoded by WP_033378672.1.
- H+ + NADH + Trans-3-cis-5-dodecenoyl-[acyl-carrier protein] -> Cis-dodec-5-enoyl-[acyl-carrier protein] (n-C12:1) + NAD+ in the cytosol. Enoyl-[acyl-carrier-protein] reductase (NADH) (n-C12:1) (EC 1.3.1.9), encoded by WP_022669648.1.
- Cis-dodec-5-enoyl-[acyl-carrier protein] (n-C12:1) + H+ + Malonyl-[acyl-carrier protein] -> 3-oxo-cis-myristol-7-eoyl-[acyl-carrier protein] + Acyl carrier protein + CO2 in the cytosol. 3-oxoacyl-[acyl-carrier-protein] synthase (n-C14:1) (EC 2.3.1.41), encoded by WP_022669647.1 or WP_022669652.1.
- 3-oxo-cis-myristol-7-eoyl-[acyl-carrier protein] + H+ + NADPH -> (R)-3-hydroxy-cis-myristol-7-eoyl-[acyl-carrier protein] + NADP+ in the cytosol. 3-oxoacyl-[acyl-carrier-protein] reductase (n-C14:1) (EC 1.1.1.100), encoded by WP_022669650.1 or WP_022671247.1.
- (R)-3-hydroxy-cis-myristol-7-eoyl-[acyl-carrier protein] -> H2O + Trans-3-cis-7-myristoleoyl-[acyl-carrier protein] in the cytosol. 3-hydroxyacyl-[acyl-carrier-protein] dehydratase (n-C14:1) (EC 4.2.1.61), encoded by WP_033378672.1.
- H+ + NADH + Trans-3-cis-7-myristoleoyl-[acyl-carrier protein] -> NAD+ + Cis-tetradec-7-enoyl-[acyl-carrier protein] (n-C14:1) in the cytosol. Enoyl-[acyl-carrier-protein] reductase (NADH) (n-C14:1) (EC 1.3.1.9), encoded by WP_022669648.1.
- 2 D-Alanine + ATP <-> ADP + D-Alanyl-D-alanine + H+ + Phosphate in the cytosol. D-alanine-D-alanine ligase (reversible) (EC 6.3.2.4), encoded by WP_026939528.1.
- D-Alanyl-D-alanine + ATP + UDP-N-acetylmuramoyl-L-alanyl-D-gamma-glutamyl-meso-2,6-diaminopimelate -> ADP + H+ + Phosphate + UDP-N-acetylmuramoyl-L-alanyl-D-glutamyl-meso-2,6-diaminopimeloyl-D-alanyl-D-alanine in the cytosol. UDP-N-acetylmuramoyl-L-alanyl-D-glutamyl-meso-2,6-diaminopimeloyl-D-alanyl-D-alanine synthetase (EC 6.3.2.10), encoded by WP_022669563.1.
- Undecaprenyl phosphate + UDP-N-acetylmuramoyl-L-alanyl-D-glutamyl-meso-2,6-diaminopimeloyl-D-alanyl-D-alanine -> Undecaprenyl-diphospho-N-acetylmuramoyl-L-alanyl-D-glutamyl-meso-2,6-diaminopimeloyl-D-alanyl-D-alanine + UMP in the cytosol. Phospho-N-acetylmuramoyl-pentapeptide-transferase (meso-2,6-diaminopimelate) (EC 2.7.8.13), encoded by WP_022669564.1.
- UDP-N-acetyl-D-glucosamine + Undecaprenyl-diphospho-N-acetylmuramoyl-L-alanyl-D-glutamyl-meso-2,6-diaminopimeloyl-D-alanyl-D-alanine -> H+ + Undecaprenyl-diphospho-N-acetylmuramoyl-(N-acetylglucosamine)-L-ala-D-glu-meso-2,6-diaminopimeloyl-D-ala-D-ala + UDP in the cytosol. UDP-N-acetylglucosamine-N-acetylmuramyl-(pentapeptide)pyrophosphoryl-undecaprenol N-acetylglucosamine transferase (EC 2.4.1.227), encoded by WP_022669993.1.
- ATP [cytosol] + CoA [cytosol] + Decanoate (n-C10:0) [periplasm] + H+ [periplasm] -> AMP [cytosol] + Decanoyl-CoA (n-C10:0CoA) [cytosol] + H+ [cytosol] + Diphosphate [cytosol]. Fatty-acid-CoA ligase (decanoate transport via vectoral Co-A coupling), encoded by WP_022669558.1.
- Decanoyl-CoA (n-C10:0CoA) + H2O -> CoA + Decanoate (n-C10:0) + H+ in the cytosol. Fatty-acid-CoA thioesterase (decanoate) (EC 3.1.2.2), no gene assigned.
- ATP [cytosol] + CoA [cytosol] + Dodecanoate (n-C12:0) [periplasm] + H+ [periplasm] -> AMP [cytosol] + Dodecanoyl-CoA (n-C12:0CoA) [cytosol] + H+ [cytosol] + Diphosphate [cytosol]. Fatty-acid-CoA ligase (dodecanoate transport via vectoral Co-A coupling), encoded by WP_022669558.1.
- ATP [cytosol] + CoA [cytosol] + H+ [periplasm] + Tetradecanoate (n-C14:0) [periplasm] -> AMP [cytosol] + H+ [cytosol] + Diphosphate [cytosol] + Tetradecanoyl-CoA (n-C14:0CoA) [cytosol]. Fatty-acid-CoA ligase (tetradecanoate transport via vectoral Co-A coupling), encoded by WP_022669558.1.
- H2O + Tetradecanoyl-CoA (n-C14:0CoA) -> CoA + H+ + Tetradecanoate (n-C14:0) in the cytosol. Fatty-acid-CoA thioesterase (tetradecanoate) (EC 3.1.2.2), no gene assigned.
- ATP [cytosol] + CoA [cytosol] + H+ [periplasm] + Tetradecenoate (n-C14:1) [periplasm] -> AMP [cytosol] + H+ [cytosol] + Diphosphate [cytosol] + Tetradecenoyl-CoA (n-C14:1CoA) [cytosol]. Fatty-acid-CoA ligase (tetradecenoate transport via vectoral Co-A coupling), encoded by WP_022669558.1.
- H2O + Tetradecenoyl-CoA (n-C14:1CoA) -> CoA + H+ + Tetradecenoate (n-C14:1) in the cytosol. Fatty-acid-CoA thioesterase (tetradecenoate), no gene assigned.
- ATP [cytosol] + CoA [cytosol] + H+ [periplasm] + Hexadecanoate (n-C16:0) [periplasm] -> AMP [cytosol] + H+ [cytosol] + Palmitoyl-CoA (n-C16:0CoA) [cytosol] + Diphosphate [cytosol]. Fatty-acid-CoA ligase (hexadecanoate transport via vectoral Co-A coupling), encoded by WP_022669558.1.
- H2O + Palmitoyl-CoA (n-C16:0CoA) -> CoA + H+ + Hexadecanoate (n-C16:0) in the cytosol. Fatty-acid-CoA thioesterase (hexadecanoate) (EC 3.1.2.22), no gene assigned.
- ATP [cytosol] + CoA [cytosol] + H+ [periplasm] + Hexadecenoate (n-C16:1) [periplasm] -> AMP [cytosol] + H+ [cytosol] + Hexadecenoyl-CoA (n-C16:1CoA) [cytosol] + Diphosphate [cytosol]. Fatty-acid-CoA ligase (hexadecenoate transport via vectoral Co-A coupling), encoded by WP_022669558.1.
- H2O + Hexadecenoyl-CoA (n-C16:1CoA) -> CoA + H+ + Hexadecenoate (n-C16:1) in the cytosol. Fatty-acid-CoA thioesterase (hexadecenoate), no gene assigned.
- ATP [cytosol] + CoA [cytosol] + H+ [periplasm] + Octadecanoate (n-C18:0) [periplasm] -> AMP [cytosol] + H+ [cytosol] + Diphosphate [cytosol] + Stearoyl-CoA (n-C18:0CoA) [cytosol]. Fatty-acid-CoA ligase (octadecanoate transport via vectoral Co-A coupling), encoded by WP_022669558.1.
- ATP [cytosol] + CoA [cytosol] + H+ [periplasm] + Octadecenoate (n-C18:1) [periplasm] -> AMP [cytosol] + H+ [cytosol] + Octadecenoyl-CoA (n-C18:1CoA) [cytosol] + Diphosphate [cytosol]. Fatty-acid-CoA ligase (octadecenoate transport via vectoral Co-A coupling), encoded by WP_022669558.1.
- H2O + Octadecenoyl-CoA (n-C18:1CoA) -> CoA + H+ + Octadecenoate (n-C18:1) in the cytosol. Fatty-acid-CoA thioesterase (octadecenoate), no gene assigned.
- ATP [cytosol] + CoA [cytosol] + H+ [periplasm] + Hexanoate (n-C6:0) [periplasm] -> AMP [cytosol] + H+ [cytosol] + Hexanoyl-CoA (n-C6:0CoA) [cytosol] + Diphosphate [cytosol]. Fatty-acid-CoA ligase (hexanoate transport via vectoral Co-A coupling), encoded by WP_022669558.1.
- H2O + Hexanoyl-CoA (n-C6:0CoA) -> CoA + H+ + Hexanoate (n-C6:0) in the cytosol. Fatty-acid-CoA thioesterase (hexanoate), no gene assigned.
- ATP [cytosol] + CoA [cytosol] + H+ [periplasm] + Octanoate (n-C8:0) [periplasm] -> AMP [cytosol] + H+ [cytosol] + Octanoyl-CoA (n-C8:0CoA) [cytosol] + Diphosphate [cytosol]. Fatty-acid-CoA ligase (octanoate transport via vectoral Co-A coupling), encoded by WP_022669558.1.
- Acetyl-CoA + D-Glucosamine 1-phosphate -> N-Acetyl-D-glucosamine 1-phosphate + CoA + H+ in the cytosol. Glucosamine-1-phosphate N-acetyltransferase (EC 2.3.1.157), encoded by WP_022670052.1 or WP_022671037.1.
- N-Acetyl-D-glucosamine 1-phosphate + H+ + UTP -> Diphosphate + UDP-N-acetyl-D-glucosamine in the cytosol. UDP-N-acetylglucosamine diphosphorylase (EC 2.7.7.23), encoded by WP_022670052.1 or WP_022671037.1.
- Phosphoenolpyruvate + UDP-N-acetyl-D-glucosamine -> Phosphate + UDP-N-acetyl-3-O-(1-carboxyvinyl)-D-glucosamine in the cytosol. UDP-N-acetylglucosamine 1-carboxyvinyltransferase (EC 2.5.1.7), encoded by WP_022670930.1.
- H+ + NADPH + UDP-N-acetyl-3-O-(1-carboxyvinyl)-D-glucosamine -> NADP+ + UDP-N-acetylmuramate in the cytosol. UDP-N-acetylenolpyruvoylglucosamine reductase (EC 1.3.1.98), encoded by WP_051129529.1.
- L-Alanine + ATP + UDP-N-acetylmuramate -> ADP + H+ + Phosphate + UDP-N-acetylmuramoyl-L-alanine in the cytosol. UDP-N-acetylmuramoyl-L-alanine synthetase (EC 6.3.2.8), encoded by WP_022669957.1.
- ATP + D-Glutamate + UDP-N-acetylmuramoyl-L-alanine -> ADP + H+ + Phosphate + UDP-N-acetylmuramoyl-L-alanyl-D-glutamate in the cytosol. UDP-N-acetylmuramoyl-L-alanyl-D-glutamate synthetase (EC 6.3.2.9), encoded by WP_022669565.1.
- Meso-2,6-Diaminoheptanedioate + ATP + UDP-N-acetylmuramoyl-L-alanyl-D-glutamate -> ADP + H+ + Phosphate + UDP-N-acetylmuramoyl-L-alanyl-D-gamma-glutamyl-meso-2,6-diaminopimelate in the cytosol. UDP-N-acetylmuramoyl-L-alanyl-D-glutamyl-meso-2,6-diaminopimelate synthetase (EC 6.3.2.13), encoded by WP_022669562.1.
- CTP + D-Glucose 1-phosphate + H+ <-> Diphosphate + CDP-glucose in the cytosol. Alpha-D-glucose cytidylyltransferase (EC 2.7.7.33), no gene assigned.
- CDP-glucose -> H2O + CDP-4-dehydro-6-deoxy-D-glucose in the cytosol. CDP glucose 4 6 dehydratase (EC 4.2.1.45), no gene assigned.
- H+ + NADH + CDP-4-dehydro-6-deoxy-D-glucose -> H2O + NAD+ + CDP-4-dehydro-3-6-dideoxy-D-glucose in the cytosol. CDP 4 dehydro 6 deoxyglucose reductase, no gene assigned.
- H+ + NADH + CDP-4-dehydro-3-6-dideoxy-D-glucose -> NAD+ + CDP-abequose in the cytosol. CDP abequose synthase, no gene assigned.
- CDP-abequose + Undecaprenyl diphosphate galactose-rhamnose-mannose -> CDP + H+ + Undecaprenyl diphosphate galactose-rhamnose-mannose-abequose in the cytosol. Abequosyl transferase, no gene assigned.
- Acetyl-CoA + Undecaprenyl diphosphate galactose-rhamnose-mannose-abequose -> CoA + Undecaprenyl diphosphate galactose-rhamnose-mannose-abequose-acetyl in the cytosol. O-antigen Acetyl-Transferase, no gene assigned.
- DTTP + D-Glucose 1-phosphate + H+ -> DTDPglucose + Diphosphate in the cytosol. Glucose-1-phosphate thymidylyltransferase (EC 2.7.7.24), encoded by WP_022670395.1 or WP_022671116.1.
- DTDPglucose -> DTDP-4-dehydro-6-deoxy-D-glucose + H2O in the cytosol. DTDPglucose 4,6-dehydratase (EC 4.2.1.46), encoded by WP_022670394.1 or WP_022671267.1.
- DTDP-4-dehydro-6-deoxy-D-glucose -> DTDP-4-dehydro-6-deoxy-L-mannose in the cytosol. DTDP-4-dehydrorhamnose 3,5-epimerase (EC 5.1.3.13), encoded by WP_022671117.1.
- DTDP-4-dehydro-6-deoxy-L-mannose + H+ + NADPH -> DTDP-L-rhamnose + NADP+ in the cytosol. DTDP-4-dehydrorhamnose reductase (EC 1.1.1.133), encoded by WP_022671118.1.
- DTDP-L-rhamnose + Undecaprenyl diphosphate galactose -> DTDP + H+ + Undecaprenyl diphosphate galactose-rhamnose in the cytosol. Rhamnosyl transferase, no gene assigned.
- GDP-D-mannose + Undecaprenyl diphosphate galactose-rhamnose -> GDP + H+ + Undecaprenyl diphosphate galactose-rhamnose-mannose in the cytosol. Mannosyl transferase, no gene assigned.
- D-Glucose 1-phosphate + H+ + UTP -> Diphosphate + UDPglucose in the cytosol. UTP-glucose-1-phosphate uridylyltransferase (irreversible) (EC 2.7.7.9), encoded by WP_022670616.1.
- H2O + 2 NAD+ + UDPglucose -> 3 H+ + 2 NADH + UDP-D-glucuronate in the cytosol. UDPglucose 6-dehydrogenase (EC 1.1.1.22), encoded by WP_022670639.1.
- D-Fructose 6-phosphate + L-Glutamine -> D-Glucosamine 6-phosphate + L-Glutamate in the cytosol. Glutamine-fructose-6-phosphate transaminase (EC 2.6.1.16), encoded by WP_022670054.1.
- D-Glucosamine 1-phosphate <-> D-Glucosamine 6-phosphate in the cytosol. Phosphoglucosamine mutase (EC 5.4.2.10), encoded by WP_022671274.1.
- D-Glutamate <-> L-Glutamate in the cytosol. Glutamate racemase (EC 5.1.1.3), encoded by WP_022669568.1.
- H2O + 1D-myo-Inositol 1-phosphate -> Myo-Inositol + Phosphate in the cytosol. Myo-inositol 1-phosphatase (EC 3.1.3.25), encoded by WP_022669941.1.
- H2O + Undecaprenyl diphosphate -> H+ + Phosphate + Undecaprenyl phosphate in the cytosol. Undecaprenyl-diphosphatase, encoded by WP_022670999.1.
- 2 H+ + Undecaprenyl phosphate + UDPgalactose -> UMP + Undecaprenyl diphosphate galactose in the cytosol. Undecaprenol-phosphate galactosephosphotransferase, no gene assigned.
- Undecaprenyl phosphate + Uridine 5''-diphospho-{beta}-4-deoxy-4-amino-L-arabinose -> Undecaprenyl phosphate-4-amino-4-deoxy-L-arabinose + UDP in the cytosol. Undecaprenyl phosphate 4-amino-4-deoxy L-arabinose synthase, encoded by WP_022669758.1.
- H2O + Undecaprenyl diphosphate -> H+ + Phosphate + Undecaprenyl phosphate in the extracellular space. Undecaprenyl-diphosphatase (periplasm), encoded by WP_022670999.1.
- Undecaprenyl phosphate [extracellular space] -> Undecaprenyl phosphate [cytosol]. Undecaprenyl phosphate transport (external to cytoplasm), no gene assigned.
- GDP-D-mannose + H2O -> GMP + 2 H+ + D-Mannose 1-phosphate in the cytosol. GDP-mannose phyrophosphatase (EC 3.6.1.21), no gene assigned.
- GDP + H+ + D-Mannose 1-phosphate -> GDP-D-mannose + Phosphate in the cytosol. Mannose-1-phosphate guanylyltransferase (GDP) (EC 2.7.7.22), encoded by WP_022671115.1.

Subsystem: Cell Envelope Biosynthesis